A KEGG organism pathway
Organism: Pseudoxanthomonas sp. SE1 (Prokaryotes > Bacteria > other Gammaproteobacteria > Pseudoxanthomonas)
Genes are placed on KEGG's reference pathway by orthology. The organism may not use every step.
Only part of this genome's gene assignments is listed here.

Interactions and regulation (reference wiring, genes placed by orthology)
* moaD binds moeB.
* moaD activates OY559_07210 [MOCS2B].

Genes
* mnmA (OY559_09445): (GenBank) tRNA 2-thiouridine(34) synthase MnmA [K00566; EC 2.8.1.13]
* OY559_05820: sulfurtransferase [K01011; EC 2.8.1.1, 2.8.1.2]
* thiS (OY559_03780): sulfur carrier protein [K03154]
* OY559_07210: molybdenum cofactor biosynthesis protein MoaE [K03635; EC 2.8.1.12]
* moaD (OY559_07205): sulfur-carrier protein [K03636]
* moaC (OY559_07200): (GenBank) cyclic pyranopterin monophosphate synthase MoaC [K03637; EC 4.6.1.17]
* moaB (OY559_14945): (GenBank) molybdenum cofactor biosynthesis protein B [K03638; EC 2.7.7.75]
* moaA (OY559_07195): (GenBank) GTP 3',8-cyclase MoaA [K03639; EC 4.1.99.22]
* moeB (OY559_10770): (GenBank) molybdopterin-synthase adenylyltransferase MoeB [K21147; EC 2.7.7.80, 2.7.7.-, 2.8.1.11, 2.8.1.-]

Name of this pathway: Sulfur relay system - Pseudoxanthomonas sp. SE1
KEGG pathway psse04122
Class: Genetic Information Processing > Folding, sorting and degradation

Ubiquitin and ubiquitin-like proteins (Ubls) are signalling messengers that control many cellular functions, such as cell proliferation, apoptosis, and DNA repair. It is suggested that Ub-protein modification evolved from prokaryotic sulfurtransfer systems. Molybdenum cofactor (Moco) and thiamin are sulfur-containing cofactors whose biosynthesis includes a key sulfur transfer step that uses unique sulfur carrier proteins, MoaD and ThiS. Ubiquitin, MoaD, and ThiS are all structurally related proteins whose C-termini are activated through adenylation by homologous E1-like enzymes. s2T biosynthesis may share similar chemistry with Moco and thiamin synthesis. In Saccharomyces cerevisiae, Urm1 and Uba4 function as part of a ubl protein conjugation system, though they have sequence homology to bacterial sulfur-transfer enzymes and the ability to function in sulfur transfer.
